Protein biosynthesis > ribosome biogenesis > small ribosomal subunit (SSU) > SSU proteome > component RPS24
Triticum dicoccoides, MapMan bin assignment (PLAZA 5.0)

Identifier: 17.1.3.1.25
Parent bin: Protein biosynthesis > ribosome biogenesis > small ribosomal subunit (SSU) > SSU proteome

Genes assigned to this bin (5):
TRIDC6AG027640, LOC119271985, LOC119276957, LOC119329316, LOC119323271
